Lipopolysaccharide biosynthesis in Pseudomonas nicosulfuronedens

Class: Bacterial outer membrane biogenesis. Proteins placed by automatic annotation (unreviewed entries).

Member: 3-deoxy-8-phosphooctulonate synthase (EC 2.5.1.55). Genes: kdsA (FAS41_12680, A0A5R9R5H9)
  D-arabinose 5-phosphate + phosphoenolpyruvate + H2O = 3-deoxy-alpha-D-manno-2-octulosonate-8-phosphate + phosphate [RHEA:14053]
Member: UDP-4-amino-4-deoxy-L-arabinose formyltransferase (EC 2.1.2.13); UDP-glucuronic acid oxidase (UDP-4-keto-hexauronic acid decarboxylating) (EC 1.1.1.305). Genes: arnA (FAS41_08245, A0A5R9R8W2)
  UDP-4-amino-4-deoxy-beta-L-arabinose + (6R)-10-formyltetrahydrofolate = UDP-4-deoxy-4-formamido-beta-L-arabinose + (6S)-5,6,7,8-tetrahydrofolate + H(+) [RHEA:24706]
  UDP-alpha-D-glucuronate + NAD(+) = UDP-beta-L-threo-pentopyranos-4-ulose + CO2 + NADH [RHEA:24702]
Member: UDP-4-amino-4-deoxy-L-arabinose aminotransferase (EC 2.6.1.87). Genes: arnB (FAS41_08255, A0A5R9RAU4)
  UDP-4-amino-4-deoxy-beta-L-arabinose + 2-oxoglutarate = UDP-beta-L-threo-pentopyranos-4-ulose + L-glutamate [RHEA:24710]
Member: undecaprenyl-phosphate 4-deoxy-4-formamido-L-arabinose transferase (EC 2.4.2.53). Genes: arnC (FAS41_08250, A0A5R9RBL8)
  UDP-4-deoxy-4-formamido-beta-L-arabinose + di-trans,octa-cis-undecaprenyl phosphate = 4-deoxy-4-formamido-alpha-L-arabinopyranosyl di-trans,octa-cis-undecaprenyl phosphate + UDP [RHEA:27722]
Member: 4-deoxy-4-formamido-L-arabinose-phosphoundecaprenol deformylase (EC 3.5.1.n3). Genes: arnD (FAS41_08240, A0A5R9R921)
  4-deoxy-4-formamido-alpha-L-arabinopyranosyl di-trans,octa-cis-undecaprenyl phosphate + H2O = 4-amino-4-deoxy-alpha-L-arabinopyranosyl di-trans,octa-cis-undecaprenyl phosphate + formate [RHEA:27734]
Member: Kdo2-lipid IVA acyltransferase (EC 2.3.1.241). Genes: lpxL (FAS41_26695, A0A5R9QMS5)
  an alpha-Kdo-(2->4)-alpha-Kdo-(2->6)-lipid IVA + a fatty acyl-[ACP] = an alpha-Kdo-(2->4)-alpha-Kdo-(2->6)-(acyl)-lipid IVA + holo-[ACP] [RHEA:69396]
Other members. Genes: arnF (FAS41_08225, A0A5R9R8K6), arnE (FAS41_08230, A0A5R9R8M3)
